Organism: Streptomyces cacaoi. Proteins placed by automatic annotation (unreviewed entries).

Sub-pathway: D-glyceraldehyde 3-phosphate and beta-D-fructose 6-phosphate from D-ribose 5-phosphate and D-xylulose 5-phosphate (non-oxidative stage)
Step 2 of 3: transaldolase (EC 2.2.1.2). Genes: tal2 (SCA03_43070, A0A4Y3R202)
  D-sedoheptulose 7-phosphate + D-glyceraldehyde 3-phosphate = D-erythrose 4-phosphate + beta-D-fructose 6-phosphate [RHEA:17053]

Sub-pathway: D-ribulose 5-phosphate from D-glucose 6-phosphate (oxidative stage)
Step 1 of 3: glucose-6-phosphate dehydrogenase (NADP(+)) (EC 1.1.1.49); glucose-6-phosphate dehydrogenase [NAD(P)(+)] (EC 1.1.1.363). Genes: zwf (SCA03_43060, A0A4Y3R208)
  D-glucose 6-phosphate + NADP(+) = 6-phospho-D-glucono-1,5-lactone + NADPH + H(+) [RHEA:15841]
Step 2 of 3: 6-phosphogluconolactonase (EC 3.1.1.31). Genes: pgl (SCA03_43040, A0A4Y3R4S5)
  6-phospho-D-glucono-1,5-lactone + H2O = 6-phospho-D-gluconate + H(+) [RHEA:12556]
Step 3 of 3: phosphogluconate dehydrogenase (NADP(+)-dependent, decarboxylating) (EC 1.1.1.44). Genes: SCA03_10420 (A0A4Y3QTE1)
  6-phospho-D-gluconate + NADP(+) = D-ribulose 5-phosphate + CO2 + NADPH [RHEA:10116]

Pathway: pentose phosphate pathway (carbohydrate degradation) in Streptomyces cacaoi.
